Glycolysis / Gluconeogenesis in Buchnera aphidicola Diuraphis noxia
Subsystem of EMBL GEMs Buchnera aphidicola Diuraphis noxia, a genome-scale metabolic model of Buchnera aphidicola Diuraphis noxia. It holds 11 reactions and 13 genes.
The model file names no subsystems; reactions are grouped by the subsystem or pathway that their identifiers have in BiGG, VMH, KEGG or MetaCyc, so a group may be only a fragment of its pathway.

1. Enolase, EC 4.2.1.11
   D-Glycerate 2-phosphate ⇌ H2O + Phosphoenolpyruvate  (cytosol)
   Genes: WP_075433436.1

2. Pyruvate kinase, EC 2.7.1.40
   ADP + H+ + Phosphoenolpyruvate → ATP + Pyruvate  (cytosol)
   Genes: WP_075433353.1

3. Pyruvate dehydrogenase, EC 2.3.1.12
   CoA + NAD+ + Pyruvate → Acetyl-CoA + CO2 + NADH  (cytosol)
   Genes: WP_075433254.1 and WP_075433255.1 and WP_075433611.1

4. Hexokinase (D-glucose:ATP), EC 2.7.1.2
   ATP + D-Glucose → ADP + D-Glucose 6-phosphate + H+  (cytosol)

5. Glucose-6-phosphate isomerase, EC 5.3.1.9
   D-Glucose 6-phosphate ⇌ D-Fructose 6-phosphate  (cytosol)
   Genes: WP_075433569.1

6. Phosphofructokinase, EC 2.7.1.11
   ATP + D-Fructose 6-phosphate → ADP + D-Fructose 1,6-bisphosphate + H+  (cytosol)
   Genes: WP_075433339.1

7. Fructose-bisphosphate aldolase, EC 4.1.2.13
   D-Fructose 1,6-bisphosphate ⇌ Dihydroxyacetone phosphate + Glyceraldehyde 3-phosphate  (cytosol)
   Genes: WP_075433466.1

8. Triose-phosphate isomerase, EC 5.3.1.1
   Dihydroxyacetone phosphate ⇌ Glyceraldehyde 3-phosphate  (cytosol)
   Genes: WP_075433341.1

9. Glyceraldehyde-3-phosphate dehydrogenase, EC 1.2.1.59
   Glyceraldehyde 3-phosphate + NAD+ + Phosphate ⇌ 3-Phospho-D-glyceroyl phosphate + H+ + NADH  (cytosol)
   Genes: WP_075433331.1

10. Phosphoglycerate kinase, EC 2.7.2.3
   3-Phospho-D-glycerate + ATP ⇌ 3-Phospho-D-glyceroyl phosphate + ADP  (cytosol)
   Genes: WP_075433465.1

11. Phosphoglycerate mutase, EC 5.4.2.12
   D-Glycerate 2-phosphate ⇌ 3-Phospho-D-glycerate  (cytosol)
   Genes: WP_075433104.1 or WP_075433338.1

Genes: WP_075433436.1, WP_075433466.1, WP_075433331.1, WP_075433254.1, WP_075433255.1, WP_075433611.1, WP_075433339.1, WP_075433569.1, WP_075433465.1, WP_075433104.1, WP_075433338.1, WP_075433353.1, WP_075433341.1